# Solute transport > carrier-mediated transport > APC superfamily > APC family

Organism: Ostreococcus lucimarinus
Source: MapMan bin assignment (Mercator4 X4, Ensembl Plants 39)

Solute transport > carrier-mediated transport > APC superfamily > APC family > cationic amino acid transporter (CAT-type) (1):
OSTLU_43398

Identifier: 24.2.3.5
Parent bin: Solute transport > carrier-mediated transport > APC superfamily
Child terms with annotated genes: Solute transport > carrier-mediated transport > APC superfamily > APC family > cationic amino acid transporter (CAT-type) (1)
